Organism: Vandammella animalimorsus. Proteins placed by automatic annotation (unreviewed entries).

Sub-pathway: L-tryptophan from chorismate
Step 2 of 5: anthranilate phosphoribosyltransferase (EC 2.4.2.18). Genes: trpD (CK625_05100, A0A2A2AV35)
  N-(5-phospho-beta-D-ribosyl)anthranilate + diphosphate = 5-phospho-alpha-D-ribose 1-diphosphate + anthranilate [RHEA:11768]
Step 3 of 5: phosphoribosylanthranilate isomerase (EC 5.3.1.24). Genes: trpF (CK625_03600, A0A2A2ALZ5)
  N-(5-phospho-beta-D-ribosyl)anthranilate = 1-(2-carboxyphenylamino)-1-deoxy-D-ribulose 5-phosphate [RHEA:21540]
Step 4 of 5: indole-3-glycerol-phosphate synthase (EC 4.1.1.48). Genes: trpC (CK625_05410, A0A2A2AIV1)
  1-(2-carboxyphenylamino)-1-deoxy-D-ribulose 5-phosphate + H(+) = (1S,2R)-1-C-(indol-3-yl)glycerol 3-phosphate + CO2 + H2O [RHEA:23476]
Step 5 of 5: tryptophan synthase (EC 4.2.1.20). Genes: trpA (CK625_03620, A0A2A2ALG2), trpB (CK625_04280, A0A2A2ALT1), trpB (CK625_03605, A0A2A2AM45)
  (1S,2R)-1-C-(indol-3-yl)glycerol 3-phosphate + L-serine = D-glyceraldehyde 3-phosphate + L-tryptophan + H2O [RHEA:10532]

Pathway: L-tryptophan biosynthesis (amino-acid biosynthesis) in Vandammella animalimorsus.
